# Bacterial secretion system - Brachybacterium ginsengisoli
KEGG pathway bgg03070
Organism: Brachybacterium ginsengisoli (Prokaryotes > Bacteria > Actinomycetota > Brachybacterium)
Projected from a reference pathway through KEGG orthologs, so not all of it need apply to this organism.
Class: Environmental Information Processing > Membrane transport

Gram-negative bacteria secrete a wide range of proteins whose functions include biogenesis of organelles, such as pilli and flagella, nutrient acquisition, virulence, and efflux of drugs and other toxins. Six distinct secretion systems have been shown to mediate protein export through the inner and outer membranes of Gram-negative bacteria. These pathways are highly conserved throughout the Gram-negative bacterial species. In Gram-positive bacteria, secreted proteins are commonly translocated across the single membrane by the Sec pathway or the two-arginine (Tat) pathway.

Genes:
- secD (CFK41_09950): protein translocase subunit SecD [K03072]
- CFK41_04480: preprotein translocase subunit SecE [K03073]
- CFK41_09210: preprotein translocase subunit SecG [K03075]
- CFK41_04685: preprotein translocase subunit SecY [K03076]
- CFK41_09955: preprotein translocase YidC [K03210]
- CFK41_17495: membrane protein insertase YidC [K03217]
- CFK41_06365: preprotein translocase subunit SecA [K03070; EC 7.4.2.8]
- CFK41_11965: signal recognition particle-docking protein FtsY [K03110]
- CFK41_11940: signal recognition particle protein [K03106; EC 3.6.5.4]
- CFK41_08730: twin-arginine translocase TatA/TatE family subunit [K03116]
- CFK41_11285: translocase [K03117]
- tatC (CFK41_08735): twin-arginine translocase subunit TatC [K03118]
